Organism: Enterococcus rivorum. Proteins placed by automatic annotation (unreviewed entries).

Member: dTDP-4-dehydrorhamnose 3,5-epimerase (EC 5.1.3.13). Genes: BCR26_03400 (A0A1E5KVB0)
  dTDP-4-dehydro-6-deoxy-alpha-D-glucose = dTDP-4-dehydro-beta-L-rhamnose [RHEA:16969]
Other members. Genes: BCR26_03390 (A0A1E5KVB6)

Pathway: dTDP-L-rhamnose biosynthesis (carbohydrate biosynthesis) in Enterococcus rivorum.
